Pathway: Styrene degradation - Bradyrhizobium quebecense
KEGG pathway bqb00643
Organism: Bradyrhizobium quebecense (Prokaryotes > Bacteria > Alphaproteobacteria > Bradyrhizobium)
Derived from the reference map by orthology, which does not show that the pathway is active here.
Class: Metabolism > Xenobiotics biodegradation and metabolism

Reactions:
- Homogentisate => 4-Maleylacetoacetate. Homogentisate + Oxygen <=> 4-Maleylacetoacetate (R02519, EC 1.13.11.5). Catalysed by homogentisate 1,2-dioxygenase: hmgA (J4P68_0017650).
- 4-Maleylacetoacetate <=> 4-Fumarylacetoacetate (R03181, EC 5.2.1.2). Catalysed by maleylacetoacetate isomerase: maiA (J4P68_0021790), maiA (J4P68_0023190).
- 4-Fumarylacetoacetate => Fumarate + Acetoacetate. Acetoacetate + Fumarate <=> 4-Fumarylacetoacetate + H2O (R01364, EC 3.7.1.2). Catalysed by fumarylacetoacetase: fahA (J4P68_0017645).
- Acrylic acid => Propenoyl-CoA. Acetyl-CoA + Acrylic acid <=> Acetate + Propenoyl-CoA (R05509, EC 2.8.3.12). Catalysed by glutaconate CoA-transferase, subunit A: J4P68_0009850; glutaconate CoA-transferase, subunit B: J4P68_0009845.
- Acrylonitrile => Acrylamide. Acrylamide <=> Acrylonitrile + H2O (R05379, EC 4.2.1.84). Catalysed by nitrile hydratase subunit alpha: nthA (J4P68_0039605); nitrile hydratase subunit beta: nthB (J4P68_0039610).
- Acrylamide => Acrylic acid. Acrylic acid + Ammonia <=> Acrylamide + H2O (R05551, EC 3.5.1.4). Catalysed by amidase: J4P68_0005620, J4P68_0009310, J4P68_0013650, J4P68_0021225, J4P68_0022280, J4P68_0029820, J4P68_0029825, J4P68_0031735, J4P68_0033905, J4P68_0033980, J4P68_0034020, J4P68_0036465.
- 3-Vinylcatechol => 2-Hydroxy-6-oxoocta-2,4,7-trienoate. 3-Vinylcatechol + Oxygen <=> 2-Hydroxy-6-oxoocta-2,4,7-trienoate (R05404, EC 1.13.11.2). Catalysed by catechol 2,3-dioxygenase: J4P68_0016785.
- Phenylacetonitrile => 2-Phenylacetamide. Phenylacetonitrile + H2O <=> 2-Phenylacetamide (R07854, EC 4.2.1.84). Catalysed by nitrile hydratase subunit alpha: nthA; nitrile hydratase subunit beta: nthB.
- 2-Phenylacetamide => Phenylacetic acid. 2-Phenylacetamide + H2O <=> Phenylacetic acid + Ammonia (R02540, EC 3.5.1.4). Catalysed by amidase: J4P68_0005620, J4P68_0009310, J4P68_0013650, J4P68_0021225, J4P68_0022280, J4P68_0029820, J4P68_0029825, J4P68_0031735, J4P68_0033905, J4P68_0033980, J4P68_0034020, J4P68_0036465.
- Phenylacetonitrile => Phenylacetic acid. Phenylacetonitrile + 2 H2O <=> Phenylacetic acid + Ammonia (R07855, EC 3.5.5.1). Catalysed by nitrilase: J4P68_0002285, J4P68_0014010, J4P68_0039165.
